Lysine biosynthesis - Paenibacillus elgii
KEGG pathway pelg00300
Organism: Paenibacillus elgii (Prokaryotes > Bacteria > Bacilli > Paenibacillus)
Derived from the reference map by orthology, which does not show that the pathway is active here.
Only part of this genome's gene assignments is listed here.
Class: Metabolism > Amino acid metabolism

## Lysine biosynthesis, acetyl-DAP pathway, aspartate => lysine (module M00525, complete in this genome)
Step 1: L-Aspartate => 4-Phospho-L-aspartate. ATP + L-Aspartate <=> ADP + 4-Phospho-L-aspartate (R00480, EC 2.7.2.4). Catalysed by aspartate kinase: ACJ7K1_11840.
Step 2: 4-Phospho-L-aspartate => L-Aspartate 4-semialdehyde. L-Aspartate 4-semialdehyde + Orthophosphate + NADP+ <=> 4-Phospho-L-aspartate + NADPH + H+ (R02291, EC 1.2.1.11). Catalysed by aspartate-semialdehyde dehydrogenase: ACJ7K1_18580.
Step 3: L-Aspartate 4-semialdehyde => (2S,4S)-4-Hydroxy-2,3,4,5-tetrahydrodipicolinate. L-Aspartate 4-semialdehyde + Pyruvate <=> (2S,4S)-4-Hydroxy-2,3,4,5-tetrahydrodipicolinate + H2O (R10147, EC 4.3.3.7). Catalysed by 4-hydroxy-tetrahydrodipicolinate synthase: dapA (ACJ7K1_18570).
Step 4: (2S,4S)-4-Hydroxy-2,3,4,5-tetrahydrodipicolinate => 2,3,4,5-Tetrahydrodipicolinate. 2,3,4,5-Tetrahydrodipicolinate + NAD+ + H2O <=> (2S,4S)-4-Hydroxy-2,3,4,5-tetrahydrodipicolinate + NADH + H+ (R04198, EC 1.17.1.8). Catalysed by 4-hydroxy-tetrahydrodipicolinate reductase: dapB (ACJ7K1_12700). Alternatively: 2,3,4,5-Tetrahydrodipicolinate + NADP+ + H2O <=> (2S,4S)-4-Hydroxy-2,3,4,5-tetrahydrodipicolinate + NADPH + H+ (R04199, EC 1.17.1.8). Catalysed by 4-hydroxy-tetrahydrodipicolinate reductase: dapB.
Step 5: 2,3,4,5-Tetrahydrodipicolinate => N-Acetyl-L-2-amino-6-oxopimelate. 2,3,4,5-Tetrahydrodipicolinate + Acetyl-CoA + H2O <=> N-Acetyl-L-2-amino-6-oxopimelate + CoA (R04364, EC 2.3.1.89). Catalysed by tetrahydrodipicolinate N-acetyltransferase: dapD (ACJ7K1_20245).
Step 6: N-Acetyl-L-2-amino-6-oxopimelate => N6-Acetyl-LL-2,6-diaminoheptanedioate. Reaction R04467.
Step 7: N6-Acetyl-LL-2,6-diaminoheptanedioate <=> LL-2,6-Diaminoheptanedioate. Reaction R02733.
Step 8: LL-2,6-Diaminoheptanedioate <=> meso-2,6-Diaminoheptanedioate (R02735, EC 5.1.1.7). Catalysed by diaminopimelate epimerase: dapF (ACJ7K1_19380).
Step 9: meso-2,6-Diaminoheptanedioate => L-Lysine. meso-2,6-Diaminoheptanedioate <=> L-Lysine + CO2 (R00451, EC 4.1.1.20). Catalysed by diaminopimelate decarboxylase: ACJ7K1_07565.

## Further reactions
N-Succinyl-2-L-amino-6-oxoheptanedioate <=> N-Succinyl-LL-2,6-diaminoheptanedioate. N-Succinyl-LL-2,6-diaminoheptanedioate + 2-Oxoglutarate <=> N-Succinyl-2-L-amino-6-oxoheptanedioate + L-Glutamate (R04475, EC 2.6.1.17). Catalysed by acetylornithine/N-succinyldiaminopimelate aminotransferase: ACJ7K1_07030.

## Modules complete in this genome
Lysine biosynthesis, DAP aminotransferase pathway, aspartate => lysine (M00527)
Lysine biosynthesis, acetyl-DAP pathway, aspartate => lysine (M00525)
